Phosphatidylethanolamine biosynthesis in Nonomuraea muscovyensis

Class: Phospholipid metabolism. Proteins placed by automatic annotation (unreviewed entries).

Sub-pathway: phosphatidylethanolamine from CDP-diacylglycerol
Step 2 of 2: phosphatidylserine decarboxylase (EC 4.1.1.65). Genes: psd (FHU36_005055, A0A7X0C6U2)
  a 1,2-diacyl-sn-glycero-3-phospho-L-serine + H(+) = a 1,2-diacyl-sn-glycero-3-phosphoethanolamine + CO2 [RHEA:20828]
